Pathway: Circadian rhythm - plant - Cucurbita moschata (crookneck pumpkin)
KEGG pathway cmos04712
Organism: Cucurbita moschata (crookneck pumpkin) (Eukaryotes > Plants > Eudicots > Cucumber family)
Genes are placed on KEGG's reference pathway by orthology. The organism may not use every step.
Class: Organismal Systems > Environmental adaptation

Interactions and regulation (reference wiring, genes placed by orthology):
* 111444298 [PIF3] binds 111457549 [PHYB].
* 111456614 [ELF3]/111462576 [ELF3] inhibits 111457549 [PHYB].
* 111457549 [PHYB] changes state to 111457549 [PHYB].
* 111454645 [PHYA] changes state to 111454645 [PHYA].
* 111444298 [PIF3] binds 111454645 [PHYA].
* 111446355 [CRY1]/111459940 [CRY2] inhibits the complex of 111448360 [RFWD2]/111455289 [RFWD2]/111457170 [RFWD2] + 111456614 [ELF3]/111462576 [ELF3] and the complex of 111448360 [RFWD2]/111455289 [RFWD2]/111457170 [RFWD2] + 111435682 [SPA1_2] group (111435682 [SPA1_2], 111459416 [SPA1_2], 111442816 [SPA3_4], 111446435 [SPA3_4]).
* 111436170 [ZTL]/111443920 [ZTL] inhibits 111431698 [TOC1] by ubiquitination.
* 111431698 [TOC1] inhibits 111431092 [TCP21].

Genes:
* 111441531: chalcone synthase 2 isoform X1 [K00660; EC 2.3.1.74]
* 111441532: chalcone synthase-like [K00660; EC 2.3.1.74]
* 111460065: chalcone synthase J-like [K00660; EC 2.3.1.74]
* 111460291: putative casein kinase II subunit beta-4 [K03115]
* 111448360: E3 ubiquitin-protein ligase COP1 [K10143; EC 2.3.2.27]
* 111455289: WD repeat-containing protein RUP2-like [K10143; EC 2.3.2.27]
* 111457170: E3 ubiquitin-protein ligase COP1-like [K10143; EC 2.3.2.27]
* 111436170: adagio protein 1-like [K12115]
* 111443920: adagio protein 1 [K12115]
* 111447692: adagio protein 3-like isoform X1 [K12116]
* 111447894: adagio protein 3-like [K12116]
* 111446355: cryptochrome-1-like isoform X1 [K12118]
* 111459940: cryptochrome 2 [K12119]
* 111454645: phytochrome A-like [K12120]
* 111457549: phytochrome B-like [K12121]
* 111456614: ELF3-like protein 2 [K12125]
* 111462576: protein EARLY FLOWERING 3 [K12125]
* 111444298: transcription factor PIF3-like isoform X1 [K12126]
* 111431698: two-component response regulator-like APRR1 [K12127]
* 111453121: two-component response regulator-like APRR7 [K12129]
* 111431092: transcription factor TCP21-like [K16221]
* 111441191: protein HEADING DATE 3A [K16223]
* 111435682: protein SPA1-RELATED 2-like isoform X1 [K16240]
* 111459416: protein SPA1-RELATED 2-like [K16240]
* 111442816: protein SPA1-RELATED 4-like isoform X1 [K26557]
* 111446435: protein SPA1-RELATED 3-like isoform X1 [K26557]
